Organism: Cucumis melo
Source: PlantRegMap
Method: promoter scan with the factor's binding motif, no further support

Genes with the motif in their promoter (772):
MELO3C000062, MELO3C015485, MELO3C008039, MELO3C011398, MELO3C008666, MELO3C023697, MELO3C005328, MELO3C002375, MELO3C020171, MELO3C018239, MELO3C004699, MELO3C014770, MELO3C012080, MELO3C009132, MELO3C008646, MELO3C018840, MELO3C024967, MELO3C016810, MELO3C018761, MELO3C017119, MELO3C026678, MELO3C021797, MELO3C027024, MELO3C019124, MELO3C014100,
MELO3C015739, MELO3C008060, MELO3C010258, MELO3C016454, MELO3C023439, MELO3C019621, MELO3C009784, MELO3C019682, MELO3C021163, MELO3C009192, MELO3C003562, MELO3C010648, MELO3C020532, MELO3C009724, MELO3C019737, MELO3C006392, MELO3C020222, MELO3C025699, MELO3C006948, MELO3C019743, MELO3C003935, MELO3C014117, MELO3C005263, MELO3C016337, MELO3C020248,
MELO3C004185, MELO3C015450, MELO3C007942, MELO3C012180, MELO3C004881, MELO3C009009, MELO3C026371, MELO3C005541, MELO3C006808, MELO3C005333, MELO3C018152, MELO3C008147, MELO3C022218, MELO3C015988, MELO3C005471, MELO3C008335, MELO3C013593, MELO3C019345, MELO3C005275, MELO3C004255, MELO3C016445, MELO3C021288, MELO3C011993, MELO3C003066, MELO3C019340,
MELO3C004296, MELO3C004706, MELO3C011630, MELO3C016897, MELO3C004644, MELO3C015215, MELO3C023958, MELO3C018011, MELO3C011835, MELO3C015898, MELO3C006832, MELO3C020660, MELO3C007065, MELO3C007209, MELO3C015818, MELO3C011732, MELO3C006088, MELO3C026437, MELO3C019179, MELO3C026032, MELO3C002890, MELO3C016215, MELO3C016823, MELO3C026096, MELO3C013572,
MELO3C000796, MELO3C003208, MELO3C021760, MELO3C001951, MELO3C008515, MELO3C007653, MELO3C024946, MELO3C010097, MELO3C003784, MELO3C018412, MELO3C010672, MELO3C018028, MELO3C006600, MELO3C027248, MELO3C022374, MELO3C012491, MELO3C010177, MELO3C011034, MELO3C004681, MELO3C017223, MELO3C018379, MELO3C015976, MELO3C014311, MELO3C002542, MELO3C014124,
MELO3C018884, MELO3C022149, MELO3C015546, MELO3C006241, MELO3C017155, MELO3C016354, MELO3C003295, MELO3C013551, MELO3C011541, MELO3C003103, MELO3C011068, MELO3C020624, MELO3C026590, MELO3C023101, MELO3C025571, MELO3C002104, MELO3C022714, MELO3C005498, MELO3C002820, MELO3C012264, MELO3C008532, MELO3C016207, MELO3C015261, MELO3C015113, MELO3C022974,
MELO3C021080, MELO3C018528, MELO3C020138, MELO3C004357, MELO3C007197, MELO3C026576, MELO3C002101, MELO3C005693, MELO3C020327, MELO3C018892, MELO3C002796, MELO3C010942, MELO3C012925, MELO3C012941, MELO3C006712, MELO3C014271, MELO3C025232, MELO3C024870, MELO3C010246, MELO3C009952, MELO3C025517, MELO3C005480, MELO3C009557, MELO3C017249, MELO3C022723,
MELO3C009458, MELO3C026845, MELO3C007675, MELO3C008573, MELO3C001929, MELO3C019977, MELO3C016366, MELO3C016642, MELO3C011120, MELO3C021850, MELO3C018000, MELO3C018549, MELO3C012685, MELO3C009405, MELO3C021696, MELO3C008936, MELO3C024528, MELO3C025710, MELO3C026862, MELO3C003190, MELO3C017280, MELO3C008600, MELO3C025109, MELO3C008034, MELO3C004834,
MELO3C007100, MELO3C004288, MELO3C019843, MELO3C026548, MELO3C004089, MELO3C001953, MELO3C008598, MELO3C003162, MELO3C016599, MELO3C026409, MELO3C016370, MELO3C024914, MELO3C010793, MELO3C008149, MELO3C011740, MELO3C020170, MELO3C017710, MELO3C011479, MELO3C017523, MELO3C019105, MELO3C005888, MELO3C008475, MELO3C023470, MELO3C011910, MELO3C025340,
MELO3C011583, MELO3C017683, MELO3C009845, MELO3C026706, MELO3C000080, MELO3C017118, MELO3C011596, MELO3C016135, MELO3C019766, MELO3C011864, MELO3C002084, MELO3C011347, MELO3C018650, MELO3C005651, MELO3C012114, MELO3C003111, MELO3C004579, MELO3C015912, MELO3C009160, MELO3C018037, MELO3C015183, MELO3C017657, MELO3C010478, MELO3C003431, MELO3C011182,
MELO3C025877, MELO3C015283, MELO3C015237, MELO3C013856, MELO3C022227, MELO3C007155, MELO3C018569, MELO3C013538, MELO3C002856, MELO3C019892, MELO3C007903, MELO3C016718, MELO3C020106, MELO3C023930, MELO3C015973, MELO3C009989, MELO3C025521, MELO3C024935, MELO3C027416, MELO3C016064, MELO3C023230, MELO3C002043, MELO3C016917, MELO3C003409, MELO3C011399,
MELO3C024271, MELO3C022779, MELO3C013293, MELO3C024627, MELO3C018296, MELO3C013690, MELO3C001362, MELO3C027318, MELO3C005602, MELO3C018839, MELO3C022136, MELO3C008175, MELO3C007299, MELO3C010552, MELO3C008451, MELO3C026763, MELO3C018477, MELO3C022201, MELO3C015096, MELO3C012474, MELO3C002952, MELO3C015548, MELO3C008884, MELO3C011988, MELO3C025055,
MELO3C003427, MELO3C018305, MELO3C014672, MELO3C021747, MELO3C004518, MELO3C000186, MELO3C002086, MELO3C003444, MELO3C004219, MELO3C023739, MELO3C024882, MELO3C013540, MELO3C004320, MELO3C023427, MELO3C002649, MELO3C023919, MELO3C021843, MELO3C025751, MELO3C006229, MELO3C014178, MELO3C004229, MELO3C014527, MELO3C004321, MELO3C013801, MELO3C023041,
MELO3C018429, MELO3C017256, MELO3C005559, MELO3C013291, MELO3C021811, MELO3C020204, MELO3C007382, MELO3C005413, MELO3C010203, MELO3C004686, MELO3C026369, MELO3C001972, MELO3C011112, MELO3C017747, MELO3C018257, MELO3C022461, MELO3C004882, MELO3C021896, MELO3C007463, MELO3C013300, MELO3C018019, MELO3C005987, MELO3C023847, MELO3C005842, MELO3C017981,
MELO3C006578, MELO3C007103, MELO3C011138, MELO3C008198, MELO3C004736, MELO3C010700, MELO3C020544, MELO3C004412, MELO3C016524, MELO3C003888, MELO3C007798, MELO3C006827, MELO3C004032, MELO3C012916, MELO3C022632, MELO3C015866, MELO3C017298, MELO3C025301, MELO3C003201, MELO3C025921, MELO3C025047, MELO3C005458, MELO3C008728, MELO3C018706, MELO3C014047,
MELO3C025113, MELO3C010688, MELO3C007558, MELO3C026673, MELO3C006546, MELO3C009520, MELO3C016472, MELO3C005688, MELO3C017978, MELO3C013624, MELO3C003941, MELO3C015723, MELO3C015754, MELO3C008590, MELO3C024965, MELO3C024337, MELO3C004900, MELO3C021201, MELO3C014013, MELO3C015677, MELO3C011401, MELO3C009887, MELO3C025558, MELO3C021951, MELO3C021860,
MELO3C004379, MELO3C025767, MELO3C013771, MELO3C026732, MELO3C023824, MELO3C010860, MELO3C003943, MELO3C025020, MELO3C003724, MELO3C008332, MELO3C004324, MELO3C021993, MELO3C016036, MELO3C003964, MELO3C013571, MELO3C011265, MELO3C009237, MELO3C024080, MELO3C022975, MELO3C000022, MELO3C006104, MELO3C018931, MELO3C018403, MELO3C003811, MELO3C015029,
MELO3C016736, MELO3C013683, MELO3C007017, MELO3C023080, MELO3C008912, MELO3C008800, MELO3C008350, MELO3C023277, MELO3C022331, MELO3C013544, MELO3C010139, MELO3C010410, MELO3C008394, MELO3C006554, MELO3C011461, MELO3C017407, MELO3C011113, MELO3C013253, MELO3C003319, MELO3C013834, MELO3C026162, MELO3C004991, MELO3C011571, MELO3C003147, MELO3C025142,
MELO3C026238, MELO3C006452, MELO3C002117, MELO3C018933, MELO3C021737, MELO3C004954, MELO3C020450, MELO3C022735, MELO3C025159, MELO3C020471, MELO3C017547, MELO3C008795, MELO3C001997, MELO3C020578, MELO3C005141, MELO3C021513, MELO3C014400, MELO3C002377, MELO3C013501, MELO3C011501, MELO3C010941, MELO3C026696, MELO3C009498, MELO3C006024, MELO3C017190,
MELO3C008836, MELO3C011491, MELO3C017267, MELO3C014911, MELO3C021111, MELO3C021081, MELO3C024713, MELO3C017743, MELO3C008278, MELO3C006292, MELO3C026266, MELO3C024475, MELO3C013361, MELO3C012200, MELO3C026011, MELO3C022002, MELO3C024529, MELO3C021571, MELO3C026031, MELO3C027152, MELO3C021813, MELO3C024067, MELO3C018595, MELO3C012898, MELO3C024931,
MELO3C025437, MELO3C008418, MELO3C015833, MELO3C016667, MELO3C007356, MELO3C024660, MELO3C010384, MELO3C005311, MELO3C008521, MELO3C023794, MELO3C027185, MELO3C016222, MELO3C020075, MELO3C021800, MELO3C014128, MELO3C018270, MELO3C012759, MELO3C002155, MELO3C012066, MELO3C027209, MELO3C002033, MELO3C003213, MELO3C000589, MELO3C023974, MELO3C002620,
MELO3C006886, MELO3C010191, MELO3C006222, MELO3C023096, MELO3C005356, MELO3C014118, MELO3C023254, MELO3C023141, MELO3C003386, MELO3C004880, MELO3C007706, MELO3C015931, MELO3C021497, MELO3C004593, MELO3C007813, MELO3C005962, MELO3C006503, MELO3C011067, MELO3C005904, MELO3C002396, MELO3C020067, MELO3C025678, MELO3C006182, MELO3C015658, MELO3C026538,
MELO3C008139, MELO3C015943, MELO3C023146, MELO3C013158, MELO3C004840, MELO3C026859, MELO3C016800, MELO3C005628, MELO3C003616, MELO3C021959, MELO3C026463, MELO3C022760, MELO3C014673, MELO3C019307, MELO3C001894, MELO3C005947, MELO3C007828, MELO3C026246, MELO3C008080, MELO3C014152, MELO3C008556, MELO3C001921, MELO3C004811, MELO3C022602, MELO3C002233,
MELO3C011888, MELO3C018020, MELO3C021796, MELO3C018122, MELO3C020128, MELO3C024472, MELO3C018001, MELO3C024259, MELO3C019872, MELO3C023069, MELO3C011631, MELO3C006813, MELO3C009010, MELO3C023890, MELO3C020451, MELO3C007407, MELO3C009361, MELO3C013044, MELO3C004623, MELO3C026992, MELO3C014968, MELO3C004983, MELO3C006906, MELO3C004685, MELO3C005986,
MELO3C012521, MELO3C004557, MELO3C026979, MELO3C006615, MELO3C016948, MELO3C022228, MELO3C002845, MELO3C010046, MELO3C014136, MELO3C000398, MELO3C016670, MELO3C013164, MELO3C008491, MELO3C004841, MELO3C007182, MELO3C014558, MELO3C010008, MELO3C003061, MELO3C009566, MELO3C021938, MELO3C004029, MELO3C019374, MELO3C022889, MELO3C016922, MELO3C022692,
MELO3C010324, MELO3C006700, MELO3C010403, MELO3C008126, MELO3C016403, MELO3C018618, MELO3C016991, MELO3C015923, MELO3C007442, MELO3C008956, MELO3C007239, MELO3C006679, MELO3C012213, MELO3C025898, MELO3C006438, MELO3C016860, MELO3C012254, MELO3C007452, MELO3C006534, MELO3C006400, MELO3C025205, MELO3C016796, MELO3C020112, MELO3C018508, MELO3C012175,
MELO3C014680, MELO3C022005, MELO3C016446, MELO3C010228, MELO3C002537, MELO3C027028, MELO3C020485, MELO3C024520, MELO3C004933, MELO3C008411, MELO3C004006, MELO3C025046, MELO3C000686, MELO3C021782, MELO3C022209, MELO3C019761, MELO3C025576, MELO3C015277, MELO3C011942, MELO3C020210, MELO3C007616, MELO3C021812, MELO3C019334, MELO3C008422, MELO3C020406,
MELO3C006356, MELO3C004682, MELO3C008867, MELO3C017687, MELO3C017307, MELO3C019598, MELO3C013772, MELO3C021453, MELO3C022477, MELO3C009031, MELO3C018674, MELO3C023051, MELO3C024085, MELO3C010219, MELO3C017141, MELO3C016763, MELO3C010868, MELO3C021923, MELO3C000416, MELO3C001415, MELO3C018259, MELO3C008798, MELO3C023822, MELO3C004270, MELO3C016692,
MELO3C021699, MELO3C022487, MELO3C010514, MELO3C019142, MELO3C014091, MELO3C013880, MELO3C016992, MELO3C014932, MELO3C000218, MELO3C018608, MELO3C004415, MELO3C004458, MELO3C025872, MELO3C012625, MELO3C004134, MELO3C016960, MELO3C014114, MELO3C022643, MELO3C002103, MELO3C013769, MELO3C026943, MELO3C004068, MELO3C022485, MELO3C026552, MELO3C008047,
MELO3C000208, MELO3C016256, MELO3C005007, MELO3C020296, MELO3C013711, MELO3C006972, MELO3C016526, MELO3C012520, MELO3C019677, MELO3C027296, MELO3C002100, MELO3C023441, MELO3C022858, MELO3C025711, MELO3C010496, MELO3C018812, MELO3C010294, MELO3C022354, MELO3C027275, MELO3C002676, MELO3C016641, MELO3C021190, MELO3C003446, MELO3C019166, MELO3C000442,
MELO3C015631, MELO3C022694, MELO3C017807, MELO3C017202, MELO3C024929, MELO3C025943, MELO3C027073, MELO3C018163, MELO3C026526, MELO3C023079, MELO3C004472, MELO3C007180, MELO3C023891, MELO3C007992, MELO3C026722, MELO3C009265, MELO3C004871, MELO3C000351, MELO3C014579, MELO3C005487, MELO3C023002, MELO3C018717

Regulon: MELO3C025151 targets
